Organism: Streptomyces montanus. Proteins placed by automatic annotation (unreviewed entries).

Sub-pathway: 5-aminolevulinate from L-glutamyl-tRNA(Glu)
Step 1 of 2: glutamyl-tRNA reductase (EC 1.2.1.70). Genes: hemA (FE633_32865, A0A5R9FR44)
  (S)-4-amino-5-oxopentanoate + tRNA(Glu) + NADP(+) = L-glutamyl-tRNA(Glu) + NADPH + H(+) [RHEA:12344]
Step 2 of 2: glutamate-1-semialdehyde 2,1-aminomutase (EC 5.4.3.8). Genes: hemL (FE633_33125, A0A5R9FKK6)
  (S)-4-amino-5-oxopentanoate = 5-aminolevulinate [RHEA:14265]

Sub-pathway: coproporphyrinogen-III from 5-aminolevulinate
Step 1 of 4: porphobilinogen synthase (EC 4.2.1.24). Genes: hemB (FE633_32880, A0A5R9FKH6)
  2 5-aminolevulinate = porphobilinogen + 2 H2O + H(+) [RHEA:24064]
Step 4 of 4: uroporphyrinogen decarboxylase (EC 4.1.1.37). Genes: hemE (FE633_27760, A0A5R9FQY4)
  uroporphyrinogen III + 4 H(+) = coproporphyrinogen III + 4 CO2 [RHEA:19865]

Pathway: protoporphyrin-IX biosynthesis (porphyrin-containing compound metabolism) in Streptomyces montanus.
